Polypeptide chain elongation in Kribbella sindirgiensis

Class: Protein biosynthesis. Proteins placed by automatic annotation (unreviewed entries).

Other members. Genes: efp (E0H50_29925, A0A4R0I8F6)
